Cellulose degradation in Plectosphaerella cucumerina

Class: Glycan metabolism. Proteins placed by automatic annotation (unreviewed entries).

Other members. Genes: B0T11DRAFT_301725 (A0A8K0T374), B0T11DRAFT_118641 (A0A8K0T903), B0T11DRAFT_256982 (A0A8K0TET6), B0T11DRAFT_280616 (A0A8K0TF80), B0T11DRAFT_86986 (A0A8K0TFM6), B0T11DRAFT_316672 (A0A8K0TJU8), B0T11DRAFT_242613 (A0A8K0TL72), B0T11DRAFT_297808 (A0A8K0TLF4), B0T11DRAFT_223357 (A0A8K0TLS2), B0T11DRAFT_337452 (A0A8K0TN62), B0T11DRAFT_9060 (A0A8K0TP01), B0T11DRAFT_251173 (A0A8K0TR52), B0T11DRAFT_236379 (A0A8K0TRE7), B0T11DRAFT_246280 (A0A8K0WYS1), B0T11DRAFT_133502 (A0A8K0WZX8), B0T11DRAFT_57246 (A0A8K0X5C5), B0T11DRAFT_7390 (A0A8K0X948), B0T11DRAFT_251027 (A0A8K0X956)
